Nucleotide salvage pathway in Dorea longicatena ERR1022309
Subsystem of AGORA2 Dorea longicatena ERR1022309, a genome-scale metabolic model of Dorea longicatena ERR1022309, version 2.01. It holds 4 reactions and 3 genes.

- Adenine + 5-Phospho-alpha-D-ribose 1-diphosphate → AMP + Diphosphate in the cytosol. Adenine Phosphoribosyltransferase (EC 2.4.2.7, 2.4.2.8), encoded by ERR1022309.contigs.RAST.CDS.638. Rhea 16612; KEGG R00190; MetaNetX MNXR95482.
- Guanine + 5-Phospho-alpha-D-ribose 1-diphosphate → GMP + Diphosphate in the cytosol. Guanine Phosphoribosyltransferase (EC 2.4.2.22, 2.4.2.7, 2.4.2.8), encoded by ERR1022309.contigs.RAST.CDS.506. Rhea 25427; KEGG R01229; MetaNetX MNXR100409.
- Hypoxanthine + 5-Phospho-alpha-D-ribose 1-diphosphate → IMP + Diphosphate in the cytosol. Hypoxanthine Phosphoribosyltransferase (Hypoxanthine) (EC 2.4.2.8), encoded by ERR1022309.contigs.RAST.CDS.506. Rhea 17976; KEGG R01132; MetaNetX MNXR100752.
- 5-Phospho-alpha-D-ribose 1-diphosphate + uracil → Diphosphate + UMP in the cytosol. uracil phosphoribosyltransferase (EC 2.4.2.9), encoded by ERR1022309.contigs.RAST.CDS.1989 and unknown gene. KEGG R00966; MetaNetX MNXR105142.

Genes: ERR1022309.contigs.RAST.CDS.638, ERR1022309.contigs.RAST.CDS.506, ERR1022309.contigs.RAST.CDS.1989